# Protein biosynthesis > translation initiation > pre-initiation complex (PIC) > eIF3 mRNA-to-PIC binding complex > eIF3e component

Organism: Galdieria sulphuraria
Source: MapMan bin assignment (Mercator4 X4, Ensembl Plants 39)

Genes assigned to this bin (1):
- Gasu_22630 (translation initiation factor eIF-3 subunit 6)

Identifier: 17.3.1.6.5
Parent bin: Protein biosynthesis > translation initiation > pre-initiation complex (PIC) > eIF3 mRNA-to-PIC binding complex
